Glycine biosynthesis in Cohaesibacter celericrescens

Class: Amino-acid biosynthesis. Proteins placed by automatic annotation (unreviewed entries).

Sub-pathway: glycine from L-serine
Step 1 of 1: glycine hydroxymethyltransferase (EC 2.1.2.1). Genes: glyA (C0081_11645, A0A2N5XQM6)
  (6R)-5,10-methylene-5,6,7,8-tetrahydrofolate + glycine + H2O = (6S)-5,6,7,8-tetrahydrofolate + L-serine [RHEA:15481]
